A KEGG organism pathway
Organism: Candidatus Haliotispira prima (Prokaryotes > Bacteria > Spirochaetota > Haliotispira)
Derived from the reference map by orthology, which does not show that the pathway is active here.
Only part of this genome's gene assignments is listed here.

Reaction sequence 1 (genes listed for only part of it)
Step 1: Pyruvate + Thiamin diphosphate => 2-(alpha-Hydroxyethyl)thiamine diphosphate. Pyruvate + Thiamin diphosphate <=> 2-(alpha-Hydroxyethyl)thiamine diphosphate + CO2 (R00014, EC 1.2.4.1). Catalysed by pyruvate dehydrogenase E1 component: aceE (P0082_03755).
Step 2: 2-(alpha-Hydroxyethyl)thiamine diphosphate + Enzyme N6-(lipoyl)lysine <=> [Dihydrolipoyllysine-residue acetyltransferase] S-acetyldihydrolipoyllysine + Thiamin diphosphate (R03270, EC 1.2.4.1). Catalysed by pyruvate dehydrogenase E1 component: aceE.
Step 3: [Dihydrolipoyllysine-residue acetyltransferase] S-acetyldihydrolipoyllysine <=> Acetyl-CoA + Enzyme N6-(dihydrolipoyl)lysine. Reaction R02569.
* Alternative to steps 1-3: Pyruvate => Acetyl-CoA. Pyruvate + CoA + NAD+ <=> Acetyl-CoA + CO2 + NADH + H+ (R00209, EC 1.2.1.104). Catalysed by pyruvate dehydrogenase E1 component: aceE; dihydrolipoyl dehydrogenase: lpdA (P0082_03765). Alternatively: 2 Reduced ferredoxin + Acetyl-CoA + CO2 + 2 H+ <=> 2 Oxidized ferredoxin + Pyruvate + CoA (R01196, EC 1.2.7.1, 1.2.7.11). Catalysed by 2-oxoglutarate/2-oxoacid ferredoxin oxidoreductase subunit alpha: vorB (P0082_08660); pyruvate-ferredoxin/flavodoxin oxidoreductase: nifJ (P0082_02685). Alternatively: Pyruvate + CoA + Oxidized flavodoxin <=> Acetyl-CoA + CO2 + Reduced flavodoxin (R10866, EC 1.2.8.1). Catalysed by pyruvate-ferredoxin/flavodoxin oxidoreductase: nifJ.
Step 4: Enzyme N6-(dihydrolipoyl)lysine <=> Enzyme N6-(lipoyl)lysine. Enzyme N6-(dihydrolipoyl)lysine + NAD+ <=> Enzyme N6-(lipoyl)lysine + NADH + H+ (R07618, EC 1.8.1.4). Catalysed by dihydrolipoyl dehydrogenase: lpdA.

Further reactions
* Acetyl-CoA <=> Acetyl phosphate. Acetyl-CoA + Orthophosphate <=> CoA + Acetyl phosphate (R00230, EC 2.3.1.8). Catalysed by phosphate acetyltransferase: pta (P0082_02090).
* Phosphoenolpyruvate => Pyruvate. ATP + Pyruvate <=> ADP + Phosphoenolpyruvate (R00200, EC 2.7.1.40). Catalysed by pyruvate kinase: pyk (P0082_03415), pyk (P0082_05735).
* Acetate <=> Acetyl adenylate. ATP + Acetate <=> Diphosphate + Acetyl adenylate (R00316, EC 6.2.1.1). Catalysed by acetyl-CoA synthetase: acs (P0082_04940).
* Acetyl adenylate <=> Acetyl-CoA. Acetyl adenylate + CoA <=> AMP + Acetyl-CoA (R00236, EC 6.2.1.1). Catalysed by acetyl-CoA synthetase: acs.
* Acetyl-CoA => Malonyl-CoA. ATP + Acetyl-CoA + HCO3- <=> ADP + Orthophosphate + Malonyl-CoA (R00742, EC 6.4.1.2). Catalysed by acetyl-CoA carboxylase carboxyl transferase subunit alpha: P0082_02015; acetyl-CoA carboxylase carboxyl transferase subunit beta: accD (P0082_00245); acetyl-CoA carboxylase biotin carboxyl carrier protein: accB (P0082_00235).
* Phosphoenolpyruvate => Pyruvate. Nucleoside triphosphate + Pyruvate <=> NDP + Phosphoenolpyruvate (R02320, EC 2.7.1.40). Catalysed by pyruvate kinase: pyk.
* Methylglyoxal => Pyruvate. Methylglyoxal + NAD+ + H2O <=> Pyruvate + NADH + H+ (R00203, EC 1.2.1.22). Catalysed by lactaldehyde dehydrogenase / glycolaldehyde dehydrogenase: P0082_11520.
* Methylglyoxal <=> (S)-Lactaldehyde. (S)-Lactaldehyde + NADP+ <=> Methylglyoxal + NADPH + H+ (R02260, EC 1.1.1.283). Catalysed by methylglyoxal/glyoxal reductase: P0082_00285.
* (S)-Lactaldehyde => (S)-Lactate. (S)-Lactaldehyde + NAD+ + H2O <=> (S)-Lactate + NADH + H+ (R01446, EC 1.2.1.22). Catalysed by lactaldehyde dehydrogenase / glycolaldehyde dehydrogenase: P0082_11520.

This pathway is Pyruvate metabolism - Candidatus Haliotispira prima.
KEGG pathway hpri00620
Class: Metabolism > Carbohydrate metabolism

Modules complete in this genome
* Phosphate acetyltransferase-acetate kinase pathway, acetyl-CoA => acetate (M00579)
* Pyruvate oxidation, pyruvate => acetyl-CoA (M00307)
